PDLIM5: predicted functional interactions
Reactome functional interaction network. Organism: Homo sapiens.

PDLIM5 has a predicted functional interaction (classifier score) with PDLIM7 (0.94), PPP1CA (0.91).